Ascorbate and aldarate metabolism - Buceros rhinoceros silvestris (rhinoceros hornbill)
KEGG pathway brhi00053
Organism: Buceros rhinoceros silvestris (rhinoceros hornbill) (Eukaryotes > Animals > Birds > other Telluraves)
Derived from the reference map by orthology, which does not show that the pathway is active here.
Class: Metabolism > Carbohydrate metabolism

Ascorbate biosynthesis, animals, glucose-1P => ascorbate (module M00129, partly present)
1) D-Glucose 1-phosphate => UDP-glucose. UTP + D-Glucose 1-phosphate <=> Diphosphate + UDP-glucose (R00289, EC 2.7.7.9). Catalysed by UTP--glucose-1-phosphate uridylyltransferase: UGP2 (104499740).
2) UDP-glucose => UDP-glucuronate. UDP-glucose + H2O + 2 NAD+ <=> UDP-glucuronate + 2 NADH + 2 H+ (R00286, EC 1.1.1.22). Catalysed by UDPglucose 6-dehydrogenase: UGDH (104501144).
3) UDP-glucuronate <=> beta-D-Glucuronoside. UDP-glucuronate + ROH <=> UDP + beta-D-Glucuronoside (R01383, EC 2.4.1.17). Catalysed by glucuronosyltransferase: 104489639, UGT1A1 (104496302), 104499975, 104499979, 104499981.
4) beta-D-Glucuronoside => D-Glucuronate. Reaction R01478. No gene is listed for this step.
5) D-Glucuronate <=> L-Gulonate. L-Gulonate + NADP+ <=> D-Glucuronate + NADPH + H+ (R01481, EC 1.1.1.2). Catalysed by alcohol dehydrogenase (NADP+): AKR1A1 (104489362).
6) L-Gulonate <=> L-Gulono-1,4-lactone. L-Gulono-1,4-lactone + H2O <=> L-Gulonate (R02933, EC 3.1.1.17). Catalysed by gluconolactonase: RGN (104497933), 104500286.
7) L-Gulono-1,4-lactone => Ascorbate. L-Gulono-1,4-lactone + Oxygen <=> L-xylo-Hexulonolactone + Hydrogen peroxide (R03184, EC 1.1.3.8). Catalysed by L-gulonolactone oxidase: 104500017. Then: Ascorbate <=> L-xylo-Hexulonolactone (R00647). Non-enzymatic. Alternatively: L-Gulono-1,4-lactone + Oxygen <=> Ascorbate + Hydrogen peroxide (R10053, EC 1.1.3.8). Catalysed by L-gulonolactone oxidase: 104500017.

Further reactions
* UDP-glucuronate => D-Glucuronate. UDP-glucuronate + H2O <=> UDP + D-Glucuronate (R08615, EC 2.4.1.17). Catalysed by glucuronosyltransferase: 104489639, UGT1A1, 104499975, 104499979, 104499981.
* D-Glucuronolactone <=> D-Glucarate. D-Glucuronolactone + NAD+ + 2 H2O <=> D-Glucarate + NADH + H+ (R02957, EC 1.2.1.3). Catalysed by aldehyde dehydrogenase (NAD+): ALDH2 (104492173), ALDH3A2 (104500253); aldehyde dehydrogenase family 9 member A1: ALDH9A1 (104496263).
* 2,5-Dioxopentanoate <=> 2-Oxoglutarate. 2,5-Dioxopentanoate + NADP+ + H2O <=> 2-Oxoglutarate + NADPH + H+ (R00264, EC 1.2.1.3). Catalysed by aldehyde dehydrogenase (NAD+): ALDH2, ALDH3A2.
